# Phytohormone action > signalling peptides > NCRP (non-cysteine-rich-peptide) category > GLV/RGF/CLEL-peptide activity > RGF-peptide receptor (RGFR)

Organism: Brassica oleracea
Source: MapMan bin assignment (PLAZA 5.0)

Genes assigned to this bin (6):
BolC5t32512H, BolC7t41811H, BolC9t57563H, BolC9t53430H, BolC2t07675H, BolC1t02182H

Identifier: 11.10.1.8.2
Parent bin: Phytohormone action > signalling peptides > NCRP (non-cysteine-rich-peptide) category > GLV/RGF/CLEL-peptide activity
